A KEGG organism pathway
Organism: Ruficoccus sp. ZRK36 (Prokaryotes > Bacteria > Verrucomicrobiota > Ruficoccus)
Derived from the reference map by orthology, which does not show that the pathway is active here.
Only part of this genome's gene assignments is listed here.

## Reactions
  UDP-N-acetyl-alpha-D-glucosamine => UDP-N-acetyl-3-(1-carboxyvinyl)-D-glucosamine. Phosphoenolpyruvate + UDP-N-acetyl-alpha-D-glucosamine <=> UDP-N-acetyl-3-(1-carboxyvinyl)-D-glucosamine + Orthophosphate (R00660, EC 2.5.1.7). Catalysed by UDP-N-acetylglucosamine 1-carboxyvinyltransferase: murA (K0V07_00395).
  UDP-N-acetylmuramoyl-L-alanine => UDP-N-acetylmuramoyl-L-alanyl-D-glutamate. ATP + UDP-N-acetylmuramoyl-L-alanine + D-Glutamate <=> ADP + Orthophosphate + UDP-N-acetylmuramoyl-L-alanyl-D-glutamate (R02783, EC 6.3.2.9). Catalysed by UDP-N-acetylmuramoylalanine--D-glutamate ligase: murD (K0V07_15950).
  UDPMurNAc(oyl-L-Ala-D-gamma-Glu-L-Lys-D-Ala-D-Ala) + di-trans,poly-cis-Undecaprenyl phosphate => MurAc(oyl-L-Ala-D-gamma-Glu-L-Lys-D-Ala-D-Ala)-diphospho-undecaprenol. UDPMurNAc(oyl-L-Ala-D-gamma-Glu-L-Lys-D-Ala-D-Ala) + di-trans,poly-cis-Undecaprenyl phosphate <=> UMP + MurAc(oyl-L-Ala-D-gamma-Glu-L-Lys-D-Ala-D-Ala)-diphospho-undecaprenol (R05629, EC 2.7.8.13). Catalysed by phospho-N-acetylmuramoyl-pentapeptide-transferase: mraY (K0V07_15955).
  MurAc(oyl-L-Ala-D-gamma-Glu-L-Lys-D-Ala-D-Ala)-diphospho-undecaprenol => Undecaprenyl-diphospho-N-acetylmuramoyl-(N-acetylglucosamine)-L-alanyl-gamma-D-glutamyl-L-lysyl-D-alanyl-D-alanine. MurAc(oyl-L-Ala-D-gamma-Glu-L-Lys-D-Ala-D-Ala)-diphospho-undecaprenol + UDP-N-acetyl-alpha-D-glucosamine <=> Undecaprenyl-diphospho-N-acetylmuramoyl-(N-acetylglucosamine)-L-alanyl-gamma-D-glutamyl-L-lysyl-D-alanyl-D-alanine + UDP (R05662, EC 2.4.1.227). Catalysed by UDP-N-acetylglucosamine--N-acetylmuramyl-(pentapeptide) pyrophosphoryl-undecaprenol N-acetylglucosamine transferase: K0V07_15935.
  UDP-N-acetylmuramoyl-L-alanyl-D-glutamyl-6-carboxy-L-lysyl-D-alanyl-D-alanine + di-trans,poly-cis-Undecaprenyl phosphate => Undecaprenyl-diphospho-N-acetylmuramoyl-L-alanyl-D-glutamyl-meso-2,6-diaminopimeloyl-D-alanyl-D-alanine. UDP-N-acetylmuramoyl-L-alanyl-D-glutamyl-6-carboxy-L-lysyl-D-alanyl-D-alanine + di-trans,poly-cis-Undecaprenyl phosphate <=> UMP + Undecaprenyl-diphospho-N-acetylmuramoyl-L-alanyl-D-glutamyl-meso-2,6-diaminopimeloyl-D-alanyl-D-alanine (R05630, EC 2.7.8.13). Catalysed by phospho-N-acetylmuramoyl-pentapeptide-transferase: mraY.
  Undecaprenyl-diphospho-N-acetylmuramoyl-L-alanyl-D-glutamyl-meso-2,6-diaminopimeloyl-D-alanyl-D-alanine => Undecaprenyl-diphospho-N-acetylmuramoyl-(N-acetylglucosamine)-L-alanyl-D-glutamyl-meso-2,6-diaminopimeloyl-D-alanyl-D-alanine. Undecaprenyl-diphospho-N-acetylmuramoyl-L-alanyl-D-glutamyl-meso-2,6-diaminopimeloyl-D-alanyl-D-alanine + UDP-N-acetyl-alpha-D-glucosamine <=> Undecaprenyl-diphospho-N-acetylmuramoyl-(N-acetylglucosamine)-L-alanyl-D-glutamyl-meso-2,6-diaminopimeloyl-D-alanyl-D-alanine + UDP (R05032, EC 2.4.1.227). Catalysed by UDP-N-acetylglucosamine--N-acetylmuramyl-(pentapeptide) pyrophosphoryl-undecaprenol N-acetylglucosamine transferase: K0V07_15935.

## Other genes on the map
  ftsW (K0V07_15940): peptidoglycan glycosyltransferase [K03588; EC 2.4.99.28]
  K0V07_15470: hypothetical protein [K05515; EC 3.4.16.4]

The pathway described above: Peptidoglycan biosynthesis - Ruficoccus sp. ZRK36
KEGG pathway rufi00550
Class: Metabolism > Glycan biosynthesis and metabolism
